Proteasomal Pup-dependent pathway in Actinopolymorpha singaporensis

Class: Protein degradation. Proteins placed by automatic annotation (unreviewed entries).

Other members. Genes: prcB (SAMN04489717_4610, A0A1H1WPD6), pafA (SAMN04489717_4608, A0A1H1WQG8), prcA (SAMN04489717_4609, A0A1H1WQL1), pup (SAMN04489717_4611, A0A1H1WQQ7)
